# Ubiquitin mediated proteolysis - Cherax quadricarinatus (Australian red claw crayfish)
KEGG pathway cqd04120
Organism: Cherax quadricarinatus (Australian red claw crayfish) (Eukaryotes > Animals > other Arthropods > Crustaceans)
The steps and any description are KEGG's general ones. This genome's genes are matched to them by orthology.
Class: Genetic Information Processing > Folding, sorting and degradation

Protein ubiquitination plays an important role in eukaryotic cellular processes. It mainly functions as a signal for 26S proteasome dependent protein degradation. The addition of ubiquitin to proteins being degraded is performed by a reaction cascade consisting of three enzymes, named E1 (ubiquitin activating enzyme), E2 (ubiquitin conjugating enzyme), and E3 (ubiquitin ligase). Each E3 has specificity to its substrate, or proteins to be targeted by ubiquitination. Many E3s are discovered in eukaryotes and they are classified into four types: HECT type, U-box type, single RING-finger type, and multi-subunit RING-finger type. Multi-subunit RING-finger E3s are exemplified by cullin-Rbx E3s and APC/C. They consist of a RING-finger-containing subunit (RBX1 or RBX2) that functions to bind E2s, a scaffold-like cullin molecule, adaptor proteins, and a target recognizing subunit that binds substrates.

Genes
128691322: LOW QUALITY PROTEIN: polyubiquitin-B-like [K08770]
128691442: polyubiquitin-C [K08770]
128705380: polyubiquitin-C [K08770]
128684828: ubiquitin-like modifier-activating enzyme 1 [K03178; EC 6.2.1.45]
128686893: ubiquitin-like modifier-activating enzyme 1 [K03178; EC 6.2.1.45]
Uba1 (128693548): ubiquitin-like modifier-activating enzyme 1 isoform X1 [K03178; EC 6.2.1.45]
Aos1 (128703849): SUMO-activating enzyme subunit 1 [K10684; EC 6.2.1.45]
Uba2 (128702450): SUMO-activating enzyme subunit 2 [K10685; EC 6.2.1.45]
Uba3 (128699901): NEDD8-activating enzyme E1 catalytic subunit [K10686; EC 6.2.1.64]
128698398: ubiquitin-conjugating enzyme E2 1 [K10573; EC 2.3.2.23]
vih (128697812): ubiquitin-conjugating enzyme E2 C [K06688; EC 2.3.2.23]
128684825: uncharacterized protein isoform X1 [K06689; EC 2.3.2.23]
eff (128685466): ubiquitin-conjugating enzyme E2-17 kDa isoform X1 [K06689; EC 2.3.2.23]
128686891: ubiquitin-conjugating enzyme E2 D4 [K06689; EC 2.3.2.23]
128690508: ubiquitin-conjugating enzyme E2 E1 [K20217; EC 2.3.2.23]
128688611: NEDD8-conjugating enzyme UBE2F isoform X1 [K10687; EC 2.3.2.34]
Ube2g1 (128684459): ubiquitin-conjugating enzyme E2 G1 [K10575; EC 2.3.2.23]
Ubc7 (128702291): ubiquitin-conjugating enzyme E2 G2 isoform X1 [K04555; EC 2.3.2.23]
UbcE2H (128703631): ubiquitin-conjugating enzyme E2 H [K10576; EC 2.3.2.23]
lwr (128696821): SUMO-conjugating enzyme UBC9-B [K10577]
128704301: ubiquitin-conjugating enzyme E2 J1-like [K10578; EC 2.3.2.23]
138853950: ubiquitin-conjugating enzyme E2 J2 [K04554; EC 2.3.2.23]
Ubc4 (128685979): ubiquitin-conjugating enzyme E2 K isoform X1 [K04649; EC 2.3.2.23]
128701115: ubiquitin-conjugating enzyme E2 L3 [K04552; EC 2.3.2.23]
128702310: ubiquitin-conjugating enzyme E2 N [K10580; EC 2.3.2.23]
128702873: (E3-independent) E2 ubiquitin-conjugating enzyme UBE2O isoform X1 [K10581; EC 2.3.2.24]
128697183: ubiquitin-conjugating enzyme E2 Q2 isoform X1 [K10582; EC 2.3.2.23]
128702463: ubiquitin-conjugating enzyme E2Q-like protein CG4502 [K10582; EC 2.3.2.23]
128702162: ubiquitin-conjugating enzyme E2 S isoform X1 [K10583; EC 2.3.2.23]
128706040: ubiquitin-conjugating enzyme E2 W-like isoform X1 [K10688; EC 2.3.2.23, 2.3.2.25]
128698199: ubiquitin-conjugating enzyme E2 Z [K10585; EC 2.3.2.23]
Bruce (128691771): baculoviral IAP repeat-containing protein 6 isoform X1 [K10586; EC 2.3.2.23]
Ube3a (128695817): ubiquitin-protein ligase E3A isoform X1 [K10587; EC 2.3.2.26]
128701865: ubiquitin-protein ligase E3B [K10588; EC 2.3.2.26]
128688738: ubiquitin-protein ligase E3C isoform X1 [K10589; EC 2.3.2.26]
Smurf (128690779): E3 ubiquitin-protein ligase SMURF2 isoform X1 [K04678; EC 2.3.2.26]
Su(dx) (128692036): E3 ubiquitin-protein ligase Su(dx) [K05633; EC 2.3.2.26]
ctrip (128703927): E3 ubiquitin-protein ligase TRIP12 isoform X1 [K10590; EC 2.3.2.26]
Nedd4 (128689685): E3 ubiquitin-protein ligase Nedd-4 isoform X1 [K10591; EC 2.3.2.26]
HUWE1 (128699693): E3 ubiquitin-protein ligase HUWE1-like [K10592; EC 2.3.2.26]
hyd (128701955): E3 ubiquitin-protein ligase UBR5 isoform X1 [K10593; EC 2.3.2.26]
128699864: probable E3 ubiquitin-protein ligase HERC1 isoform X1 [K10594; EC 2.3.2.26]
Herc4 (128698248): probable E3 ubiquitin-protein ligase HERC4 isoform X1 [K10615; EC 2.3.2.26]
Ube4A (128694109): ubiquitin conjugation factor E4 A isoform X1 [K10596; EC 2.3.2.27]
Ube4B (128701962): ubiquitin conjugation factor E4 B isoform X1 [K10597; EC 2.3.2.27]
STUB1 (128697509): E3 ubiquitin-protein ligase CHIP [K09561; EC 2.3.2.27]
128688878: RING-type E3 ubiquitin-protein ligase PPIL2 [K10598; EC 5.2.1.8]
Prp19 (128700814): pre-mRNA-processing factor 19 isoform X1 [K10599; EC 2.3.2.27]
Cbl (128696301): uncharacterized protein Cbl isoform X1 [K04707; EC 2.3.2.27]
park (128686097): E3 ubiquitin-protein ligase parkin [K04556; EC 2.3.2.31]
128692330: E3 ubiquitin-protein ligase Siah1 isoform X1 [K04506; EC 2.3.2.27]
128686024: TNF receptor-associated factor 6 isoform X1 [K03175; EC 2.3.2.27]
128703438: RING finger and CHY zinc finger domain-containing protein 1 [K10144; EC 2.3.2.27]
128689751: baculoviral IAP repeat-containing protein 7 [K16061]
128689765: baculoviral IAP repeat-containing protein 7 [K16061]
Su(var)2-10 (128690636): E3 SUMO-protein ligase PIAS1 isoform X4 [K04706; EC 2.3.2.-]
128700748: E3 SUMO-protein ligase PIAS1 [K16064; EC 2.3.2.-]
sip3 (128689407): E3 ubiquitin-protein ligase synoviolin B [K10601; EC 2.3.2.27]
128689451: E3 ubiquitin-protein ligase FANCL isoform X1 [K10606; EC 2.3.2.27]
Fancl (128689453): E3 ubiquitin-protein ligase FANCL [K10606; EC 2.3.2.27]
128701797: E3 ubiquitin-protein ligase TRIM37 isoform X1 [K10608; EC 2.3.2.27]
Roc1a (128691684): RING-box protein 1A [K03868; EC 2.3.2.32]
Cul1 (128684202): cullin-1 [K03347]
128700633: S-phase kinase-associated protein 1 isoform X1 [K03094]
slmb (128693739): beta-TrCP isoform X5 [K03362]
Skp2 (128689758): S-phase kinase-associated protein 2 isoform X1 [K03875]
128700338: F-box/WD repeat-containing protein 7 [K10260]
Cul2 (128697826): cullin-2 [K03870]
EloC (128697875): elongin-C isoform X1 [K03872]
EloB (128686642): elongin-B isoform X1 [K03873]
Cul3 (128688128): cullin-3 [K03869]
Keap1 (128697717): kelch-like ECH-associated protein 1B [K10456]
128697882: rho-related BTB domain-containing protein 1 [K07868]
Cul4 (128702385): cullin-4A [K10609]
pic (128696434): DNA damage-binding protein 1 [K10610]
128697721: DNA damage-binding protein 2 [K10140]
128696857: DNA excision repair protein ERCC-8 isoform X1 [K10570]
abo (128696075): DET1 homolog isoform X1 [K10571]
Cul5 (128686919): cullin-5 isoform X1 [K10612]
mr (128700394): anaphase-promoting complex subunit 2 isoform X1 [K03349]
128697231: cell division cycle protein 20 homolog isoform X1 [K03363]
fzr (128705023): fizzy-related protein homolog [K03364]
shtd (128684668): anaphase-promoting complex subunit 1 isoform X1 [K03348]
Cdc27 (128686875): cell division cycle protein 27 homolog isoform X1 [K03350]
APC4 (128694250): anaphase-promoting complex subunit 4 [K03351]
ida (128695682): anaphase-promoting complex subunit 5 isoform X1 [K03352]
128704639: cell division cycle protein 16 homolog isoform X1 [K03353]
138851419: cell division cycle protein 16 homolog [K03353]
128690048: anaphase-promoting complex subunit 7 [K03354]
138853202: anaphase-promoting complex subunit 7-like [K03354]
128701400: cell division cycle protein 23 homolog [K03355]
APC10 (128694824): anaphase-promoting complex subunit 10 [K03357]
